Cytoskeleton organisation > microtubular network
Musa acuminata, MapMan bin assignment (PLAZA 5.0)

Identifier: 20.1
Parent bin: Cytoskeleton organisation
Child terms with annotated genes: Cytoskeleton organisation > microtubular network > alpha-beta-Tubulin heterodimer (30); Cytoskeleton organisation > microtubular network > microtubule Tubulin heterodimer formation (27); Cytoskeleton organisation > microtubular network > Kinesin microtubule-based motor protein activities (68); Cytoskeleton organisation > microtubular network > microtubule dynamics (48)

Cytoskeleton organisation > microtubular network > alpha-beta-Tubulin heterodimer (30):
Ma01_g10570, Ma02_g03350, Ma02_g14220, Ma02_g19010, Ma03_g19260, Ma03_g24770, Ma04_g05500, Ma04_g11950, Ma04_g32830, Ma05_g00250, Ma05_g10460, Ma05_g12090, Ma05_g14760, Ma05_g16910, Ma05_g24120, Ma05_g29040, Ma06_g02330, Ma06_g06200, Ma06_g10030, Ma06_g17580, Ma06_g21310, Ma06_g31380, Ma07_g01810, Ma07_g08050, Ma07_g19240,
Ma08_g06840, Ma08_g20020, Ma08_g33660, Ma10_g12820, Ma11_g24030

Cytoskeleton organisation > microtubular network > microtubule Tubulin heterodimer formation (27):
Ma01_g08240, Ma01_g12720, Ma02_g16630, Ma03_g11640, Ma03_g23510, Ma03_g30380, Ma04_g04690, Ma04_g09770, Ma04_g26070, Ma04_g26410, Ma05_g03020, Ma05_g14920, Ma05_g26620, Ma06_g13840, Ma06_g30060, Ma07_g16220, Ma07_g20890, Ma08_g07890, Ma08_g23470, Ma09_g07390, Ma09_g23310, Ma09_g31550, Ma10_g01170, Ma10_g08390, Ma10_g09560,
Ma10_g23860, Ma10_g26450

Cytoskeleton organisation > microtubular network > Kinesin microtubule-based motor protein activities (68):
Ma10_g04730 Ma03_g10550 Ma03_g07700 Ma09_g23060 Ma01_g00510 Ma04_g01990 Ma04_g38640 Ma11_g12350 Ma02_g20880 Ma09_g30720 Ma07_g06600 Ma08_g11490 Ma07_g18860 Ma06_g26000 Ma04_g25880 Ma09_g04060 Ma04_g22370 Ma11_g16560 Ma07_g14250 Ma03_g11380 Ma02_g13770 Ma03_g25120 Ma09_g15370 Ma01_g13820 Ma06_g35010
Ma10_g18480 Ma11_g10460 Ma02_g05300 Ma04_g11670 Ma04_g12870 Ma00_g01220 Ma08_g22270 Ma06_g15190 Ma03_g24260 Ma06_g22600 Ma08_g10230 Ma09_g18290 Ma04_g23850 Ma05_g00100 Ma07_g15310 Ma09_g16140 Ma09_g27130 Ma04_g36030 Ma08_g19480 Ma07_g01130 Ma04_g25810 Ma02_g03610 Ma07_g05890 Ma05_g22090 Ma05_g26320
Ma09_g07050 Ma05_g01980 Ma11_g18550 Ma04_g31260 Ma01_g16610 Ma07_g28620 Ma08_g06600 Ma11_g03430 Ma02_g02880 Ma09_g28860 Ma04_g32150 Ma06_g38480 Ma01_g03070 Ma08_g24090 Ma09_g01640 Ma10_g09310 Ma03_g27900 Ma07_g19460

Cytoskeleton organisation > microtubular network > microtubule dynamics (48):
Ma01_g07110, Ma04_g03520, Ma03_g15900, Ma01_g17810, Ma10_g22860, Ma08_g30560, Ma09_g06810, Ma09_g10370, Ma06_g29170, Ma06_g27360, Ma08_g04610, Ma11_g02810, Ma08_g21080, Ma05_g07060, Ma10_g21640, Ma07_g23370, Ma02_g14440, Ma07_g24590, Ma09_g00780, Ma11_g24960, Ma11_g13670, Ma08_g20330, Ma05_g28010, Ma05_g11850, Ma08_g16580,
Ma04_g18350, Ma09_g11270, Ma01_g20910, Ma06_g26020, Ma03_g22510, Ma08_g03040, Ma09_g02740, Ma05_g28450, Ma04_g29030, Ma04_g36480, Ma06_g04870, Ma10_g06710, Ma09_g07870, Ma07_g01620, Ma03_g23500, Ma05_g08610, Ma09_g08370, Ma08_g27390, Ma11_g24670, Ma04_g10300, Ma01_g15230, Ma04_g10950, Ma04_g24270
